UMP biosynthesis via de novo pathway in Jeotgalibacillus soli

Class: Pyrimidine metabolism. Proteins placed by automatic annotation (unreviewed entries).

Sub-pathway: (S)-dihydroorotate from bicarbonate
Step 1 of 3: carbamoyl-phosphate synthase (glutamine-hydrolyzing) (EC 6.3.5.5); glutaminase (EC 3.5.1.2). Genes: carA (KP78_23660, A0A0C2V788), carA (KP78_10350, A0A0C2VL09)
  hydrogencarbonate + L-glutamine + 2 ATP + H2O = carbamoyl phosphate + L-glutamate + 2 ADP + phosphate + 2 H(+) [RHEA:18633]
  L-glutamine + H2O = L-glutamate + NH4(+) [RHEA:15889]
Step 1 of 3: carbamoyl-phosphate synthase (glutamine-hydrolyzing) (EC 6.3.5.5); carbamoyl-phosphate synthase (ammonia) (EC 6.3.4.16). Genes: carB (KP78_23670, A0A0C2VLE2)
  hydrogencarbonate + L-glutamine + 2 ATP + H2O = carbamoyl phosphate + L-glutamate + 2 ADP + phosphate + 2 H(+) [RHEA:18633]
  hydrogencarbonate + NH4(+) + 2 ATP = carbamoyl phosphate + 2 ADP + phosphate + 2 H(+) [RHEA:18029]
Step 2 of 3: aspartate carbamoyltransferase (EC 2.1.3.2). Genes: pyrB (KP78_23640, A0A0C2R3H5)
  carbamoyl phosphate + L-aspartate = N-carbamoyl-L-aspartate + phosphate + H(+) [RHEA:20013]
Step 3 of 3: dihydroorotase (EC 3.5.2.3). Genes: pyrC (KP78_23650, A0A0C2VK16)
  (S)-dihydroorotate + H2O = N-carbamoyl-L-aspartate + H(+) [RHEA:24296]

Sub-pathway: orotate from (S)-dihydroorotate (NAD(+) route)
Step 1 of 1: dihydroorotate dehydrogenase (NAD(+)) (EC 1.3.1.14). Genes: pyrD (KP78_23690, A0A0C2R3I2)
  (S)-dihydroorotate + NAD(+) = orotate + NADH + H(+) [RHEA:13513]
  (S)-dihydroorotate + A = orotate + AH2 [RHEA:18073]

Sub-pathway: UMP from orotate
Step 1 of 2: orotate phosphoribosyltransferase (EC 2.4.2.10). Genes: pyrE (KP78_23710, A0A0C2V793)
  orotidine 5'-phosphate + diphosphate = orotate + 5-phospho-alpha-D-ribose 1-diphosphate [RHEA:10380]
Step 2 of 2: orotidine-5'-phosphate decarboxylase (EC 4.1.1.23). Genes: pyrF (KP78_23700, A0A0C2VK21)
  orotidine 5'-phosphate + H(+) = UMP + CO2 [RHEA:11596]

Not placed at a step:
Other members. Genes: pyrK (KP78_23680, A0A0C2RST7)
